Glycerophospholipid metabolism in Acinetobacter marinus

Class: Membrane lipid metabolism. Proteins placed by automatic annotation (unreviewed entries).

Member: glycerol-3-phosphate dehydrogenase [NAD(P)(+)] (EC 1.1.1.94); glycerol-3-phosphate dehydrogenase (NAD(+)) (EC 1.1.1.8). Genes: gpsA (SAMN05421749_10121, A0A1G6GIF5)
  sn-glycerol 3-phosphate + NAD(+) = dihydroxyacetone phosphate + NADH + H(+) [RHEA:11092]
  sn-glycerol 3-phosphate + NADP(+) = dihydroxyacetone phosphate + NADPH + H(+) [RHEA:11096]
